Regulon: Aco019811 targets
Species: Ananas comosus
Database: PlantRegMap
Method: promoter scan with the factor's binding motif, no further support

Genes with the motif in their promoter (753):
Aco011817, Aco025193, Aco000186, Aco001357, Aco028307, Aco006092, Aco023759, Aco020354, Aco026592, Aco017494, Aco002045, Aco028517, Aco011552, Aco001197, Aco024966, Aco031100, Aco000184, Aco022902, Aco001852, Aco010027, Aco017867, Aco013110, Aco018180, Aco001414, Aco006715,
Aco028749, Aco006693, Aco011209, Aco014731, Aco005515, Aco003970, Aco002986, Aco018982, Aco018467, Aco002372, Aco019543, Aco025809, Aco019626, Aco004813, Aco011082, Aco013063, Aco022753, Aco023990, Aco000104, Aco003833, Aco002727, Aco005859, Aco028246, Aco000837, Aco026249,
Aco005317, Aco018329, Aco016882, Aco023116, Aco019037, Aco008244, Aco008498, Aco019412, Aco022116, Aco006815, Aco001049, Aco019134, Aco006770, Aco010659, Aco012199, Aco004122, Aco022723, Aco015157, Aco001893, Aco029258, Aco002197, Aco001524, Aco002809, Aco013210, Aco015147,
Aco016623, Aco030267, Aco011933, Aco009985, Aco009461, Aco003621, Aco016222, Aco014558, Aco006470, Aco008207, Aco024258, Aco020425, Aco009014, Aco007546, Aco026274, Aco007478, Aco012257, Aco023053, Aco006211, Aco007614, Aco025394, Aco009584, Aco005582, Aco003415, Aco019827,
Aco002429, Aco010905, Aco008675, Aco026101, Aco006288, Aco029531, Aco013129, Aco017807, Aco001959, Aco011163, Aco014234, Aco013029, Aco009689, Aco000520, Aco000452, Aco028532, Aco018718, Aco028306, Aco010641, Aco015123, Aco005029, Aco007204, Aco026346, Aco027889, Aco010432,
Aco007263, Aco027523, Aco014810, Aco012775, Aco014644, Aco020576, Aco010187, Aco026902, Aco021067, Aco002766, Aco015424, Aco014809, Aco017193, Aco030409, Aco008318, Aco019577, Aco004943, Aco009107, Aco025044, Aco018880, Aco020034, Aco002080, Aco017522, Aco024884, Aco000794,
Aco026062, Aco024330, Aco005572, Aco022899, Aco003209, Aco017927, Aco008105, Aco013294, Aco013955, Aco000146, Aco021520, Aco002095, Aco020999, Aco012068, Aco017990, Aco027684, Aco008127, Aco016574, Aco025098, Aco001274, Aco007377, Aco014715, Aco001563, Aco001271, Aco019796,
Aco007704, Aco010941, Aco018059, Aco019719, Aco018911, Aco015684, Aco025949, Aco010117, Aco006657, Aco031006, Aco008078, Aco026872, Aco016073, Aco001194, Aco004407, Aco002882, Aco004806, Aco013435, Aco001603, Aco020149, Aco031777, Aco019074, Aco016192, Aco016068, Aco025248,
Aco003340, Aco002624, Aco020896, Aco003767, Aco014223, Aco010095, Aco011147, Aco023883, Aco004556, Aco011981, Aco016055, Aco014965, Aco023954, Aco012869, Aco030822, Aco005309, Aco025799, Aco018910, Aco018288, Aco012305, Aco006004, Aco014857, Aco017970, Aco005550, Aco018882,
Aco010607, Aco001943, Aco004124, Aco003949, Aco022966, Aco013277, Aco024343, Aco016703, Aco024270, Aco019086, Aco005885, Aco021959, Aco023973, Aco029405, Aco005111, Aco028303, Aco005719, Aco009938, Aco030537, Aco008418, Aco000311, Aco010227, Aco007087, Aco012497, Aco003628,
Aco009372, Aco014732, Aco000470, Aco013505, Aco017211, Aco016910, Aco030111, Aco003425, Aco001359, Aco000854, Aco001426, Aco027382, Aco015864, Aco013299, Aco031848, Aco031200, Aco013032, Aco009230, Aco028549, Aco016920, Aco005073, Aco018225, Aco022622, Aco016833, Aco011387,
Aco011891, Aco012633, Aco008214, Aco012259, Aco009467, Aco001552, Aco020217, Aco000296, Aco001004, Aco028850, Aco024586, Aco022062, Aco013126, Aco024638, Aco009215, Aco009992, Aco009521, Aco024205, Aco017132, Aco016074, Aco022226, Aco015959, Aco027526, Aco011536, Aco005585,
Aco004113, Aco019260, Aco013700, Aco008392, Aco024439, Aco003497, Aco008145, Aco025180, Aco007995, Aco003811, Aco029818, Aco003498, Aco001827, Aco010760, Aco030788, Aco005854, Aco030589, Aco031516, Aco023264, Aco014518, Aco017766, Aco025497, Aco010735, Aco017673, Aco017931,
Aco011898, Aco006817, Aco026474, Aco026277, Aco013690, Aco004898, Aco005637, Aco013338, Aco004770, Aco028550, Aco003064, Aco018699, Aco017959, Aco004570, Aco009223, Aco029616, Aco015559, Aco009200, Aco014789, Aco002245, Aco001773, Aco014211, Aco025800, Aco009216, Aco026737,
Aco005989, Aco013279, Aco018517, Aco018327, Aco029817, Aco006950, Aco005268, Aco015983, Aco009861, Aco021309, Aco011973, Aco011361, Aco014461, Aco021360, Aco010158, Aco012929, Aco006822, Aco025653, Aco001745, Aco017614, Aco029733, Aco022518, Aco022051, Aco019992, Aco024563,
Aco013541, Aco011885, Aco015555, Aco007481, Aco010297, Aco001051, Aco016871, Aco015999, Aco010018, Aco021628, Aco016618, Aco014692, Aco003513, Aco009688, Aco003081, Aco021377, Aco011858, Aco000655, Aco000934, Aco006129, Aco000821, Aco014243, Aco019319, Aco015197, Aco001660,
Aco002346, Aco017393, Aco006353, Aco001759, Aco018466, Aco017806, Aco018079, Aco005565, Aco019991, Aco015971, Aco011911, Aco004637, Aco020104, Aco012618, Aco020050, Aco004750, Aco017829, Aco029573, Aco005693, Aco024475, Aco027129, Aco003104, Aco028685, Aco009836, Aco014980,
Aco016054, Aco005020, Aco009603, Aco015912, Aco018680, Aco007511, Aco002314, Aco002353, Aco025692, Aco016332, Aco020424, Aco018354, Aco019672, Aco003556, Aco017726, Aco009417, Aco000896, Aco031838, Aco019137, Aco020094, Aco004880, Aco013238, Aco026575, Aco031197, Aco015998,
Aco025116, Aco007111, Aco001826, Aco005654, Aco009669, Aco011667, Aco011014, Aco020873, Aco030745, Aco002277, Aco010356, Aco031655, Aco010250, Aco005014, Aco009175, Aco027864, Aco019175, Aco014253, Aco030337, Aco022056, Aco015608, Aco014906, Aco012984, Aco028673, Aco010561,
Aco012111, Aco009656, Aco004293, Aco000220, Aco011829, Aco001480, Aco019444, Aco016941, Aco023217, Aco025422, Aco000580, Aco028535, Aco023211, Aco030730, Aco000418, Aco015600, Aco027367, Aco017338, Aco006059, Aco013030, Aco028068, Aco024057, Aco027165, Aco003849, Aco020917,
Aco009323, Aco010752, Aco006085, Aco029872, Aco005553, Aco010956, Aco012503, Aco005161, Aco002557, Aco020455, Aco003341, Aco023989, Aco015716, Aco004233, Aco003538, Aco014423, Aco015160, Aco015709, Aco015219, Aco000182, Aco005683, Aco018998, Aco021866, Aco001805, Aco017655,
Aco009546, Aco003416, Aco009523, Aco010084, Aco002105, Aco031815, Aco027611, Aco007334, Aco003551, Aco014287, Aco014569, Aco018435, Aco014835, Aco009735, Aco023702, Aco025261, Aco002417, Aco005377, Aco016061, Aco014395, Aco003786, Aco017680, Aco003202, Aco017219, Aco005384,
Aco019701, Aco030918, Aco024206, Aco008841, Aco010682, Aco027558, Aco017239, Aco011328, Aco021752, Aco021378, Aco023565, Aco007445, Aco030629, Aco012145, Aco021514, Aco009038, Aco007218, Aco010638, Aco003380, Aco009892, Aco009311, Aco016152, Aco017315, Aco003775, Aco031868,
Aco014369, Aco028001, Aco011392, Aco001087, Aco019931, Aco027061, Aco018994, Aco017001, Aco022278, Aco005798, Aco002658, Aco015381, Aco023010, Aco023917, Aco027359, Aco001732, Aco006095, Aco005887, Aco014121, Aco014834, Aco022741, Aco023899, Aco000650, Aco004119, Aco022963,
Aco021803, Aco000180, Aco022872, Aco021352, Aco018184, Aco009117, Aco012367, Aco010753, Aco019446, Aco008349, Aco028840, Aco022646, Aco007095, Aco020173, Aco008931, Aco002204, Aco000576, Aco000291, Aco025521, Aco000901, Aco001301, Aco004895, Aco027365, Aco003585, Aco020752,
Aco011017, Aco018038, Aco008579, Aco013084, Aco029094, Aco005547, Aco019280, Aco028950, Aco006404, Aco002154, Aco000818, Aco023340, Aco008050, Aco011122, Aco001697, Aco005318, Aco020788, Aco024272, Aco010224, Aco026158, Aco013887, Aco017416, Aco003043, Aco028616, Aco020454,
Aco024655, Aco011344, Aco019407, Aco009119, Aco006768, Aco004121, Aco022483, Aco026252, Aco013061, Aco025495, Aco004037, Aco000249, Aco019703, Aco007460, Aco017741, Aco019745, Aco027261, Aco008225, Aco017415, Aco000286, Aco029804, Aco024929, Aco004464, Aco007278, Aco014792,
Aco006374, Aco014090, Aco023895, Aco009637, Aco001892, Aco017156, Aco019502, Aco005399, Aco008565, Aco024250, Aco014662, Aco009304, Aco026304, Aco028276, Aco003840, Aco020398, Aco026663, Aco020974, Aco023277, Aco025372, Aco001258, Aco030971, Aco001778, Aco017958, Aco029156,
Aco025212, Aco024663, Aco026504, Aco006164, Aco015798, Aco001506, Aco007944, Aco014612, Aco016835, Aco007109, Aco014390, Aco029520, Aco024995, Aco000731, Aco002601, Aco018049, Aco008929, Aco023205, Aco031713, Aco008903, Aco017155, Aco022328, Aco007165, Aco008291, Aco023561,
Aco025555, Aco001525, Aco017349, Aco031414, Aco019702, Aco004034, Aco000426, Aco028721, Aco030630, Aco023272, Aco029150, Aco021129, Aco015494, Aco013239, Aco028678, Aco030307, Aco021112, Aco011806, Aco030571, Aco007247, Aco023748, Aco019231, Aco020749, Aco029642, Aco001067,
Aco013128, Aco005210, Aco014307
